# FBXL8
Organism: Homo sapiens
Evidence: text mining, prediction, high-throughput screens or automatic expansion of pathway diagrams; not curated as such by hand
Identifier: Q96CD0
Protein name: F-box/LRR-repeat protein 8

Text-mined or predicted regulation:
1. Transcription factors without a cited paper, each regulates transcription of FBXL8: CTBP2, ELF1, SUZ12 [ENCODE-proximal]; CTCF, ETS1, FOS, FOXA1, TFAP2C [PAZAR, DoRothEA confidence D]